Organism: Asparagus officinalis
Source: MapMan bin assignment (PLAZA 5.0)

Subgroup 1 (44):
evm.TU.AsparagusV1_09.789.V1.1, evm.TU.AsparagusV1_05.3448.V1.1, evm.TU.AsparagusV1_05.1674.V1.1, evm.TU.AsparagusV1_01.3391.V1.1, evm.TU.AsparagusV1_04.1584.V1.1, evm.TU.AsparagusV1_05.1215.V1.1, evm.TU.AsparagusV1_07.3390.V1.1, evm.TU.AsparagusV1_02.397.V1.1, evm.TU.AsparagusV1_06.1934.V1.1, evm.TU.AsparagusV1_04.3256.V1.1, evm.TU.AsparagusV1_08.2796.V1.1, evm.TU.AsparagusV1_03.232.V1.1, evm.TU.AsparagusV1_10.923.V1.1, evm.TU.AsparagusV1_06.102.V1.1, evm.TU.AsparagusV1_04.1775.V1.1, evm.TU.AsparagusV1_03.3130.V1.1, evm.TU.AsparagusV1_Unassigned.825.V1.1, evm.TU.AsparagusV1_04.718.V1.1, evm.TU.AsparagusV1_02.433.V1.1, evm.TU.AsparagusV1_09.1547.V1.1, evm.TU.AsparagusV1_07.48.V1.1, evm.TU.AsparagusV1_01.695.V1.1, evm.TU.AsparagusV1_06.175.V1.1, evm.TU.AsparagusV1_07.2648.V1.1, evm.TU.AsparagusV1_01.2564.V1.1,
evm.TU.AsparagusV1_02.744.V1.1, evm.TU.AsparagusV1_10.522.V1.1, evm.TU.AsparagusV1_05.1652.V1.1, evm.TU.AsparagusV1_05.3426.V1.1, evm.TU.AsparagusV1_07.1626.V1.1, evm.TU.AsparagusV1_03.1900.V1.1, evm.TU.AsparagusV1_07.1883.V1.1, evm.TU.AsparagusV1_09.791.V1.1, evm.TU.AsparagusV1_07.1569.V1.1, evm.TU.AsparagusV1_03.441.V1.1, evm.TU.AsparagusV1_04.3258.V1.1, evm.TU.AsparagusV1_02.396.V1.1, evm.TU.AsparagusV1_07.1857.V1.1, evm.TU.AsparagusV1_08.2172.V1.1, evm.TU.AsparagusV1_10.135.V1.1, evm.TU.AsparagusV1_10.1334.V1.1, evm.TU.AsparagusV1_03.1813.V1.1, evm.TU.AsparagusV1_08.1859.V1.1, evm.TU.AsparagusV1_05.2904.V1.1

SUMO (8):
evm.TU.AsparagusV1_01.2791.V1.1 evm.TU.AsparagusV1_01.789.V1.1 evm.TU.AsparagusV1_02.2122.V1.1 evm.TU.AsparagusV1_05.1147.V1.1 evm.TU.AsparagusV1_05.939.V1.1 evm.TU.AsparagusV1_06.1748.V1.1 evm.TU.AsparagusV1_07.976.V1.1 evm.TU.AsparagusV1_09.274.V1.1

RUB (14):
evm.TU.AsparagusV1_02.1996.V1.1, evm.TU.AsparagusV1_02.713.V1.1, evm.TU.AsparagusV1_03.1428.V1.1, evm.TU.AsparagusV1_04.1937.V1.1, evm.TU.AsparagusV1_04.3089.V1.1, evm.TU.AsparagusV1_04.3256.V1.1, evm.TU.AsparagusV1_04.3258.V1.1, evm.TU.AsparagusV1_04.3265.V1.1, evm.TU.AsparagusV1_07.1626.V1.1, evm.TU.AsparagusV1_07.1857.V1.1, evm.TU.AsparagusV1_08.1152.V1.1, evm.TU.AsparagusV1_08.3069.V1.1, evm.TU.AsparagusV1_10.1103.V1.1, evm.TU.AsparagusV1_10.923.V1.1

UFM (1):
evm.TU.AsparagusV1_02.920.V1.1

MapMan bin: Protein homeostasis > ubiquitin-proteasome system > ubiquitin-fold protein deconjugation
Identifier: 19.2.3
Parent bin: Protein homeostasis > ubiquitin-proteasome system
Child terms with annotated genes: Protein homeostasis > ubiquitin-proteasome system > ubiquitin-fold protein deconjugation > ubiquitin deconjugation (44); Protein homeostasis > ubiquitin-proteasome system > ubiquitin-fold protein deconjugation > SUMO deconjugation (8); Protein homeostasis > ubiquitin-proteasome system > ubiquitin-fold protein deconjugation > RUB deconjugation (14); Protein homeostasis > ubiquitin-proteasome system > ubiquitin-fold protein deconjugation > UFM deconjugation (1)
